A KEGG organism pathway
Organism: Candidatus Lokiarchaeum sp. GC14_75 (Prokaryotes > Archaea > Promethearchaeota > Lokiarchaeum)
Projected from a reference pathway through KEGG orthologs, so not all of it need apply to this organism.

[Genes]
- Lokiarch_34280: putative arsenical pump-driving ATPase [K01551; EC 7.3.2.7, 7.3.-.-]
- Lokiarch_47630: Signal recognition particle 54 kDa protein [K03106; EC 3.6.5.4]
- secY (Lokiarch_00020): protein transport protein SEC61 subunit alpha [K10956]
- Lokiarch_30910: hypothetical protein [K13280; EC 3.4.21.89]

This pathway is Protein export - Candidatus Lokiarchaeum sp. GC14_75.
KEGG pathway loki03060
Class: Genetic Information Processing > Folding, sorting and degradation
